Alpha-ribazole biosynthesis in Halomonas organivorans

Class: Nucleoside biosynthesis. Proteins placed by automatic annotation (unreviewed entries).

Sub-pathway: alpha-ribazole from 5,6-dimethylbenzimidazole
Step 1 of 2: nicotinate-nucleotide--dimethylbenzimidazole phosphoribosyltransferase (EC 2.4.2.21). Genes: cobT (FHR96_003309, A0A7W5G7F0)
  5,6-dimethylbenzimidazole + nicotinate beta-D-ribonucleotide = alpha-ribazole 5'-phosphate + nicotinate + H(+) [RHEA:11196]
